Pathway: Glutathione metabolism - Nostoc piscinale
KEGG pathway npz00480
Organism: Nostoc piscinale (Prokaryotes > Bacteria > Cyanobacteriota > Nostoc)
The steps and any description are KEGG's general ones. This genome's genes are matched to them by orthology.
Only part of this genome's gene assignments is listed here.
Class: Metabolism > Metabolism of other amino acids

[Reactions]
- gamma-L-Glutamyl-L-cysteine => Glutathione. ATP + gamma-L-Glutamyl-L-cysteine + Glycine <=> ADP + Orthophosphate + Glutathione (R00497, EC 6.3.2.3). Catalysed by glutathione synthase: ACX27_22780.
- NADP+ => NADPH. Isocitrate + NADP+ <=> 2-Oxoglutarate + CO2 + NADPH + H+ (R00267, EC 1.1.1.42). Catalysed by isocitrate dehydrogenase: ACX27_04830.
